Cell cycle organisation > mitosis and meiosis > meiotic recombination > meiotic crossover > class I interference-sensitive crossover pathway > MSH4-MSH5 Holliday junction stabilizing heterodimer > component MSH4
Zea mays, MapMan bin assignment (PLAZA 5.0)

Identifier: 13.3.5.5.1.2.1
Parent bin: Cell cycle organisation > mitosis and meiosis > meiotic recombination > meiotic crossover > class I interference-sensitive crossover pathway > MSH4-MSH5 Holliday junction stabilizing heterodimer

Genes assigned to this bin (1):
- LOC103647676 (DNA mismatch repair protein MSH4)
